Glycosylphosphatidylinositol-anchor biosynthesis in Labeo rohita

Class: Glycolipid biosynthesis. Proteins placed by automatic annotation (unreviewed entries).

Member: phosphatidylinositol N-acetylglucosaminyltransferase (EC 2.4.1.198). Genes: ROHU_018715 (A0A498NCY9)
  a 1,2-diacyl-sn-glycero-3-phospho-(1D-myo-inositol) + UDP-N-acetyl-alpha-D-glucosamine = a 6-(N-acetyl-alpha-D-glucosaminyl)-1-(1,2-diacyl-sn-glycero-3-phospho)-1D-myo-inositol + UDP + H(+) [RHEA:14789]
Other members. Genes: ROHU_031561 (A0A498LKU3), ROHU_031272 (A0A498LW79), ROHU_028619 (A0A498M1D4), ROHU_027203 (A0A498MC75), ROHU_007026 (A0A498MHQ2), ROHU_007570 (A0A498MJ52), ROHU_022935 (A0A498MPQ7), ROHU_021287 (A0A498N1X6), ROHU_020588 (A0A498N7Z0), ROHU_014333 (A0A498NTP8), ROHU_014386 (A0A498NUI4), ROHU_014025 (A0A498P0C3), ROHU_000437 (A0A498P6V5)
